Pyrimidine metabolism - Dehalogenimonas formicexedens
KEGG pathway dfo00240
Organism: Dehalogenimonas formicexedens (Prokaryotes > Bacteria > Chloroflexota > Dehalogenimonas)
Genes are placed on KEGG's reference pathway by orthology. The organism may not use every step.
Class: Metabolism > Nucleotide metabolism

[Pyrimidine ribonucleotide biosynthesis, UMP => UDP/UTP,CDP/CTP (module M00052, complete in this genome)]
Step 1: UMP <=> UDP. ATP + UMP <=> ADP + UDP (R00158, EC 2.7.4.22). Catalysed by uridylate kinase: pyrH (Dform_01274).
Step 2: UDP <=> UTP. ATP + UDP <=> ADP + UTP (R00156, EC 2.7.4.6). Catalysed by nucleoside-diphosphate kinase: ndk (Dform_01887).
Step 3: UTP => CTP. ATP + UTP + Ammonia <=> ADP + Orthophosphate + CTP (R00571, EC 6.3.4.2). Catalysed by CTP synthase: pyrG (Dform_02099). Alternatively: ATP + UTP + L-Glutamine + H2O <=> ADP + Orthophosphate + CTP + L-Glutamate (R00573, EC 6.3.4.2). Catalysed by CTP synthase: pyrG.
Step 4: CTP <=> CDP. ATP + CDP <=> ADP + CTP (R00570, EC 2.7.4.6). Catalysed by nucleoside-diphosphate kinase: ndk.

[Pyrimidine deoxyribonucleotide biosynthesis, UDP => dTTP (module M00938, partly present)]
Step 1: UDP => dUDP. dUDP + Thioredoxin disulfide + H2O <=> Thioredoxin + UDP (R02018, EC 1.17.4.1). Catalysed by ribonucleoside-diphosphate reductase alpha chain: nrdA|nrdE (Dform_00328), nrdA|nrdE (Dform_00348), nrdA|nrdE (Dform_00609), nrdA|nrdE (Dform_01456), nrdA|nrdE (Dform_01606), nrdA|nrdE (Dform_01664), nrdA|nrdE (Dform_01986), nrdA|nrdE (Dform_02040).
Step 2: dUDP <=> dUTP. ATP + dUDP <=> ADP + dUTP (R02331, EC 2.7.4.6). Catalysed by nucleoside-diphosphate kinase: ndk.
Step 3: dUTP => dUMP. dUTP + H2O <=> dUMP + Diphosphate (R02100, EC 3.6.1.23). Catalysed by dUTP diphosphatase: dut (Dform_01514).
Step 4: dUMP => dTMP. dUMP + 5,10-Methylenetetrahydrofolate <=> Dihydrofolate + dTMP (R02101, EC 2.1.1.45). Catalysed by thymidylate synthase: thyA (Dform_00738). Alternatively: 5,10-Methylenetetrahydrofolate + dUMP + NADPH + H+ <=> Tetrahydrofolate + dTMP + NADP+ (R06613, EC 2.1.1.148). Catalysed by thymidylate synthase (FAD): thyX|thy1 (Dform_00406).
Step 5: dTMP => dTDP. ATP + dTMP <=> ADP + dTDP (R02094, EC 2.7.4.9). Catalysed by dTMP kinase: tmk (Dform_00985).
Step 6: dTDP <=> dTTP. ATP + dTDP <=> ADP + dTTP (R02093, EC 2.7.4.6). Catalysed by nucleoside-diphosphate kinase: ndk.

[De novo pyrimidine biosynthesis, glutamine (+ PRPP) => UMP (module M00051, partly present)]
Step 1: L-Glutamine => Carbamoyl phosphate. 2 ATP + L-Glutamine + HCO3- + H2O <=> 2 ADP + Orthophosphate + L-Glutamate + Carbamoyl phosphate (R00575, EC 6.3.5.5). Catalysed by carbamoyl-phosphate synthase large subunit: carB (Dform_01423); carbamoyl-phosphate synthase small subunit: carA (Dform_01422).
Step 2: Carbamoyl phosphate => N-Carbamoyl-L-aspartate. Carbamoyl phosphate + L-Aspartate <=> Orthophosphate + N-Carbamoyl-L-aspartate (R01397, EC 2.1.3.2). Catalysed by aspartate carbamoyltransferase catalytic subunit: pyrB (Dform_01420).
Step 3: N-Carbamoyl-L-aspartate <=> (S)-Dihydroorotate. (S)-Dihydroorotate + H2O <=> N-Carbamoyl-L-aspartate (R01993, EC 3.5.2.3). Catalysed by dihydroorotase: pyrC (Dform_01421).
Step 4: (S)-Dihydroorotate <=> Orotate. (S)-Dihydroorotate + NAD+ <=> Orotate + H+ + NADH (R01869, EC 1.3.1.14). Catalysed by dihydroorotate dehydrogenase electron transfer subunit: Dform_01424; dihydroorotate dehydrogenase (NAD+) catalytic subunit: pyrDI (Dform_00160).
Step 5: Orotate + 5-Phospho-alpha-D-ribose 1-diphosphate <=> Orotidine 5'-phosphate. Orotidine 5'-phosphate + Diphosphate <=> Orotate + 5-Phospho-alpha-D-ribose 1-diphosphate (R01870, EC 2.4.2.10). Catalysed by orotate phosphoribosyltransferase: pyrE (Dform_01414).
Step 6: Orotidine 5'-phosphate => UMP. Orotidine 5'-phosphate <=> UMP + CO2 (R00965, EC 4.1.1.23). Catalysed by orotidine-5'-phosphate decarboxylase: pyrF (Dform_02207).

[Deoxyribonucleotide biosynthesis, ADP/GDP/CDP/UDP => dATP/dGTP/dCTP/dUTP (module M00053, partly present)]
Step 1: ADP => dADP. dADP + Thioredoxin disulfide + H2O <=> Thioredoxin + ADP (R02017, EC 1.17.4.1). Catalysed by ribonucleoside-diphosphate reductase alpha chain: nrdA|nrdE.
Step 2: dADP => dATP. ATP + dADP <=> ADP + dATP (R01137, EC 2.7.4.6). Catalysed by nucleoside-diphosphate kinase: ndk.
Step 3: New starting compound: GDP => dGDP. dGDP + Thioredoxin disulfide + H2O <=> GDP + Thioredoxin (R02019, EC 1.17.4.1). Catalysed by ribonucleoside-diphosphate reductase alpha chain: nrdA|nrdE.
Step 4: dGDP => dGTP. ATP + dGDP <=> ADP + dGTP (R01857, EC 2.7.4.6). Catalysed by nucleoside-diphosphate kinase: ndk.
Step 5: New starting compound: CDP => dCDP. dCDP + Thioredoxin disulfide + H2O <=> Thioredoxin + CDP (R02024, EC 1.17.4.1). Catalysed by ribonucleoside-diphosphate reductase alpha chain: nrdA|nrdE.
Step 6: dCDP <=> dCTP. ATP + dCDP <=> ADP + dCTP (R02326, EC 2.7.4.6). Catalysed by nucleoside-diphosphate kinase: ndk.
Step 7: New starting compound: UDP => dUDP. Reaction R02018 (nrdA|nrdE), as in step 1 of module M00938.
Step 8: dUDP <=> dUTP. Reaction R02331 (ndk), as in step 2 of module M00938.

[Further reactions]
  Uracil => UMP. UMP + Diphosphate <=> Uracil + 5-Phospho-alpha-D-ribose 1-diphosphate (R00966, EC 2.4.2.9). Catalysed by pyrimidine operon attenuation protein / uracil phosphoribosyltransferase: pyrR (Dform_01419).
  UMP => Uridine. UMP + H2O <=> Uridine + Orthophosphate (R00963, EC 3.1.3.5). Catalysed by 5'/3'-nucleotidase: surE (Dform_01002).
  dUMP => dUDP. ATP + dUMP <=> ADP + dUDP (R02098, EC 2.7.4.9). Catalysed by dTMP kinase: tmk.
  dUMP => Deoxyuridine. dUMP + H2O <=> Deoxyuridine + Orthophosphate (R02102, EC 3.1.3.5). Catalysed by 5'/3'-nucleotidase: surE.
  dTMP => Thymidine. dTMP + H2O <=> Thymidine + Orthophosphate (R01569, EC 3.1.3.5). Catalysed by 5'/3'-nucleotidase: surE.
  dTTP => dTMP. dTTP + H2O <=> dTMP + Diphosphate (R11323, EC 3.6.1.9). Catalysed by nucleoside triphosphate diphosphatase: Dform_00030.
  UTP => UMP. UTP + H2O <=> UMP + Diphosphate (R00662, EC 3.6.1.9). Catalysed by nucleoside triphosphate diphosphatase: Dform_00030.
  CTP => CMP. CTP + H2O <=> CMP + Diphosphate (R00515, EC 3.6.1.9). Catalysed by nucleoside triphosphate diphosphatase: Dform_00030.
  CMP => Cytidine. CMP + H2O <=> Cytidine + Orthophosphate (R00511, EC 3.1.3.5). Catalysed by 5'/3'-nucleotidase: surE.
  dCMP => dUMP. dCMP + H2O <=> dUMP + Ammonia (R01663, EC 3.5.4.12). Catalysed by dCMP deaminase: comEB (Dform_02051).
  dCMP => Deoxycytidine. dCMP + H2O <=> Deoxycytidine + Orthophosphate (R01664, EC 3.1.3.5). Catalysed by 5'/3'-nucleotidase: surE.
  2'-Deoxy-5-hydroxymethylcytidine-5'-diphosphate => 2'-Deoxy-5-hydroxymethylcytidine-5'-triphosphate. 2'-Deoxy-5-hydroxymethylcytidine-5'-diphosphate + ATP <=> 2'-Deoxy-5-hydroxymethylcytidine-5'-triphosphate + ADP (R00139, EC 2.7.4.6). Catalysed by nucleoside-diphosphate kinase: ndk.
  dCTP => dUTP. dCTP + H2O <=> dUTP + Ammonia (R02325, EC 3.5.4.13). Catalysed by dCTP deaminase: dcd (Dform_00585).
  2',3'-Cyclic UMP => 3'-UMP. 2',3'-Cyclic UMP + H2O <=> 3'-UMP (R03538, EC 3.1.4.16). Catalysed by 2',3'-cyclic-nucleotide 2'-phosphodiesterase: Dform_02196.
  3'-UMP => Uridine. 3'-UMP + H2O <=> Uridine + Orthophosphate (R01877, EC 3.1.3.6). Catalysed by 5'/3'-nucleotidase: surE.
  2',3'-Cyclic CMP => 3'-CMP. 2',3'-Cyclic CMP + H2O <=> 3'-CMP (R03929, EC 3.1.4.16). Catalysed by 2',3'-cyclic-nucleotide 2'-phosphodiesterase: Dform_02196.
  3'-CMP => Cytidine. 3'-CMP + H2O <=> Cytidine + Orthophosphate (R02370, EC 3.1.3.6). Catalysed by 5'/3'-nucleotidase: surE.

[Modules complete in this genome]
  Pyrimidine ribonucleotide biosynthesis, UMP => UDP/UTP,CDP/CTP (M00052)
